Nitrogen metabolism in Bizionia paragorgiae DSM 23842
Subsystem of EMBL GEMs Bizionia paragorgiae DSM 23842, a genome-scale metabolic model of Bizionia paragorgiae DSM 23842. It holds 4 reactions and 2 genes.
The model file names no subsystems; reactions are grouped by the subsystem or pathway that their identifiers have in BiGG, VMH, KEGG or MetaCyc, so a group may be only a fragment of its pathway.

- CO2 + 5,10-Methylenetetrahydrofolate + NADH + Ammonium => Glycine + NAD+ + 5,6,7,8-Tetrahydrofolate in the cytosol. GLYCL 2 (EC 2.1.2.10), encoded by WP_092136267.1.
- Ubiquinol-8 [cytosol] + Nitrate [periplasm] => Ubiquinone-8 [cytosol] + H2O [periplasm] + Nitrite [periplasm]. Nitrate reductase (Ubiquinol-8), no gene assigned.
- 3 Ubiquinol-8 [cytosol] + 2 H+ [periplasm] + Nitrite [periplasm] => 3 Ubiquinone-8 [cytosol] + 2 H2O [periplasm] + Ammonium [periplasm]. Nitrite Reductase (Ubiquinole-8, periplasm), no gene assigned.
- Menaquinol 8 [cytosol] + 2 Nitric oxide [periplasm] => Menaquinone 8 [cytosol] + H2O [periplasm] + Nitrous oxide [periplasm]. Nitric Oxide reductase (cytochrome b) periplasmic, encoded by WP_092134280.1.

Genes: WP_092136267.1, WP_092134280.1